Organism: Pisum sativum
Source: MapMan bin assignment (PLAZA 5.0)

Genes assigned to this bin (3):
- Psat1g020160
- Psat5g096320
- Psat5g230440

MapMan bin: Protein modification > phosphorylation > protein aspartate phosphatase superfamily > FCP phosphatase families > subcluster B phosphatase
Identifier: 18.4.26.1.1
Parent bin: Protein modification > phosphorylation > protein aspartate phosphatase superfamily > FCP phosphatase families
